A KEGG organism pathway
Organism: Lysobacter capsici (Prokaryotes > Bacteria > other Gammaproteobacteria > Lysobacter)
Genes are placed on KEGG's reference pathway by orthology. The organism may not use every step.

Reactions
* Propenoyl-CoA <=> 3-Hydroxypropionyl-CoA. 3-Hydroxypropionyl-CoA <=> Propenoyl-CoA + H2O (R03045, EC 4.2.1.17). Catalysed by 3-hydroxyacyl-CoA dehydrogenase / enoyl-CoA hydratase / 3-hydroxybutyryl-CoA epimerase: LC55x_3439.
* 3-Oxopropanoate => Acetyl-CoA. 3-Oxopropanoate + CoA + NAD+ <=> Acetyl-CoA + CO2 + NADH + H+ (R00705, EC 1.2.1.18, 1.2.1.27). Catalysed by malonate-semialdehyde dehydrogenase (acetylating) / methylmalonate-semialdehyde dehydrogenase: mmsA (LC55x_2446), mmsA (LC55x_2899).
* 3-Oxopropanoate => Acetyl-CoA. 3-Oxopropanoate + CoA + NADP+ <=> Acetyl-CoA + CO2 + NADPH + H+ (R00706, EC 1.2.1.18). Catalysed by malonate-semialdehyde dehydrogenase (acetylating) / methylmalonate-semialdehyde dehydrogenase: mmsA.
* Oxaloacetate + Propanoyl-CoA <=> 2-Methylcitrate. 2-Methylcitrate + CoA <=> Propanoyl-CoA + Oxaloacetate + H2O (R00931, EC 2.3.3.5). Catalysed by 2-methylcitrate synthase: LC55x_3892.
* 2-Methylcitrate => (Z)-But-2-ene-1,2,3-tricarboxylate. 2-Methylcitrate <=> (Z)-But-2-ene-1,2,3-tricarboxylate + H2O (R04424, EC 4.2.1.79). Catalysed by 2-methylcitrate dehydratase: prpD (LC55x_3868).
* (Z)-But-2-ene-1,2,3-tricarboxylate <=> (2S,3R)-3-Hydroxybutane-1,2,3-tricarboxylate. (2S,3R)-3-Hydroxybutane-1,2,3-tricarboxylate <=> (Z)-But-2-ene-1,2,3-tricarboxylate + H2O (R04425, EC 4.2.1.99). Catalysed by aconitate hydratase 2 / 2-methylisocitrate dehydratase: acnB (LC55x_2513).
* (2S,3R)-3-Hydroxybutane-1,2,3-tricarboxylate <=> Succinate. (2S,3R)-3-Hydroxybutane-1,2,3-tricarboxylate <=> Pyruvate + Succinate (R00409, EC 4.1.3.30). Catalysed by methylisocitrate lyase: prpB (LC55x_3893).
* Propanoyl-CoA <=> Propionyladenylate. Propionyladenylate + CoA <=> AMP + Propanoyl-CoA (R00926, EC 6.2.1.1, 6.2.1.17). Catalysed by acetyl-CoA synthetase: acs (LC55x_5156); propionyl-CoA synthetase: prpE (LC55x_3895).
* Propionyladenylate <=> Propanoate. ATP + Propanoate <=> Diphosphate + Propionyladenylate (R01354, EC 6.2.1.1, 6.2.1.17). Catalysed by acetyl-CoA synthetase: acs; propionyl-CoA synthetase: prpE.
* Thiamin diphosphate + 2-Oxobutanoate => 2-(alpha-Hydroxypropyl)thiamine diphosphate. 2-Oxobutanoate + Thiamin diphosphate <=> 2-(alpha-Hydroxypropyl)thiamine diphosphate + CO2 (R10996, EC 1.2.4.4). Catalysed by 2-oxoisovalerate dehydrogenase E1 component subunit alpha: pdhA (LC55x_4444); 2-oxoisovalerate dehydrogenase E1 component subunit beta: LC55x_4445; 2-oxoisovalerate dehydrogenase E1 component: LC55x_2167.
* 2-(alpha-Hydroxypropyl)thiamine diphosphate + Enzyme N6-(lipoyl)lysine <=> Enzyme N6-(S-propyldihydrolipoyl)lysine + Thiamin diphosphate (R10997, EC 1.2.4.4). Catalysed by 2-oxoisovalerate dehydrogenase E1 component subunit alpha: pdhA; 2-oxoisovalerate dehydrogenase E1 component subunit beta: LC55x_4445; 2-oxoisovalerate dehydrogenase E1 component: LC55x_2167.
* Enzyme N6-(S-propyldihydrolipoyl)lysine => Enzyme N6-(dihydrolipoyl)lysine + Propanoyl-CoA. Propanoyl-CoA + Enzyme N6-(dihydrolipoyl)lysine <=> CoA + Enzyme N6-(S-propyldihydrolipoyl)lysine (R10998, EC 2.3.1.168). Catalysed by 2-oxoisovalerate dehydrogenase E2 component (dihydrolipoyl transacylase): LC55x_4447.
* Enzyme N6-(dihydrolipoyl)lysine => Enzyme N6-(lipoyl)lysine. Enzyme N6-(dihydrolipoyl)lysine + NAD+ <=> Enzyme N6-(lipoyl)lysine + NADH + H+ (R07618, EC 1.8.1.4). Catalysed by dihydrolipoyl dehydrogenase: lpdA (LC55x_2871), lpdA (LC55x_0771).
* Propanoate <=> Propanoyl phosphate. ATP + Propanoate <=> ADP + Propanoyl phosphate (R01353, EC 2.7.2.1). Catalysed by acetate kinase: LC55x_5377.
* Propenoyl-CoA => Propanoyl-CoA. Propanoyl-CoA + NADP+ <=> Propenoyl-CoA + NADPH + H+ (R00919, EC 1.3.1.-). Catalysed by acrylyl-CoA reductase (NADPH): LC55x_2874.
* Acetyl-CoA => Malonyl-CoA. ATP + Acetyl-CoA + HCO3- <=> ADP + Orthophosphate + Malonyl-CoA (R00742, EC 6.4.1.2). Catalysed by acetyl-CoA carboxylase, biotin carboxylase subunit: accC (LC55x_0875); acetyl-CoA carboxylase carboxyl transferase subunit alpha: accA (LC55x_1846); acetyl-CoA carboxylase carboxyl transferase subunit beta: accD (LC55x_3027); acetyl-CoA carboxylase biotin carboxyl carrier protein: accB (LC55x_0877).
* (S)-Methylmalonate semialdehyde => Propanoyl-CoA. (S)-Methylmalonate semialdehyde + CoA + NAD+ <=> Propanoyl-CoA + CO2 + NADH + H+ (R00935, EC 1.2.1.27). Catalysed by malonate-semialdehyde dehydrogenase (acetylating) / methylmalonate-semialdehyde dehydrogenase: mmsA.
* Succinate <=> Succinyl-CoA. ATP + Succinate + CoA <=> ADP + Orthophosphate + Succinyl-CoA (R00405, EC 6.2.1.5). Catalysed by succinyl-CoA synthetase alpha subunit: sucD (LC55x_4252); succinyl-CoA synthetase beta subunit: sucC (LC55x_4253).

The pathway described above: Propanoate metabolism - Lysobacter capsici
KEGG pathway lcp00640
Class: Metabolism > Carbohydrate metabolism

Modules complete in this genome
* Methylcitrate cycle (M00982)
